Aromatic Compound degradation in Desemzia incerta DSM 20581
Subsystem of EMBL GEMs Desemzia incerta DSM 20581, a genome-scale metabolic model of Desemzia incerta DSM 20581. It holds 4 reactions.
The model file names no subsystems; reactions are grouped by the subsystem or pathway that their identifiers have in BiGG, VMH, KEGG or MetaCyc, so a group may be only a fragment of its pathway.

1. Benzoylsuccinyl-CoA thiolase (BSCT)
   Coenzyme A + 4 H+ + O-Succinylbenzoyl-CoA ⇌ Succinyl-CoA + Benzoyl-CoA  (cytosol)

2. Benzyl alcohol dehydrogenase (BZALDH), EC 1.1.1.90
   Nicotinamide adenine dinucleotide + Benzyl alcohol ⇌ H+ + Nicotinamide adenine dinucleotide - reduced + Benzaldehyde  (cytosol)

3. Benzaldehyde dehydrogenase (BZDH), EC 1.2.1.29
   H2O + Nicotinamide adenine dinucleotide + Benzaldehyde → 2 H+ + Nicotinamide adenine dinucleotide - reduced + Benzoate  (cytosol)

4. Benzoate CoA ligase (BCOALIG), EC 6.2.1.25
   ATP + Coenzyme A + 4 H+ + Benzoate → AMP + Diphosphate + Benzoyl-CoA  (cytosol)